Organism: Micromonas commoda
Source: MapMan bin assignment (PLAZA 5.0)

Genes assigned to this bin (1):
- MCO05G726

MapMan bin: Coenzyme metabolism > tetrahydrofolate metabolism > dihydrofolate reductase
Identifier: 7.5.5
Parent bin: Coenzyme metabolism > tetrahydrofolate metabolism
